Gut microbiome atlas model msp_1568: D-Glutamine and D-glutamate metabolism
Organism: unclassified Prevotella (metagenomic species pangenome msp_1568)
4 reactions.
The model file names no subsystems; reactions are grouped by the subsystem or pathway that their identifiers have in BiGG, VMH, KEGG or MetaCyc, so a group may be only a fragment of its pathway.

1. L-Glutamate racemase (rxn00193), EC 5.1.1.3
   L-Glutamate <=> D-Glutamate  (cytosol)

2. UDP-N-acetylmuramoyl-L-alanine:D-glutamate ligase(ADP-forming) (rxn02008), EC 6.3.2.9
   ATP + D-Glutamate + UDP-N-acetylmuramoyl-L-alanine => ADP + Phosphate + H+ + UDP-N-acetylmuramoyl-L-alanyl-D-glutamate  (cytosol)

3. D-Glutamine amidohydrolase (rxn01153), EC 3.5.1.2, 3.5.1.35, 3.5.1.38
   H2O + D-Glutamine => NH3 + D-Glutamate  (cytosol)

4. UDP-N-acetylmuramate:L-alanine ligase (ADP-forming) (rxn02286), EC 6.3.2.8
   ATP + L-Alanine + UDP-MurNAc => ADP + Phosphate + H+ + UDP-N-acetylmuramoyl-L-alanine  (cytosol)